# One carbon pool by folate - Rouxiella badensis subsp. acadiensis
KEGG pathway rbad00670
Organism: Rouxiella badensis subsp. acadiensis (Prokaryotes > Bacteria > Enterobacteria > Rouxiella)
The steps and any description are KEGG's general ones. This genome's genes are matched to them by orthology.
Class: Metabolism > Metabolism of cofactors and vitamins

Betaine biosynthesis, choline => betaine (module M00555, complete in this genome)
1. Choline => Betaine aldehyde. Choline + Acceptor <=> Betaine aldehyde + Reduced acceptor (R01025, EC 1.1.99.1). Catalysed by choline dehydrogenase: betA (H2866_14285).
2. Betaine aldehyde => Betaine. Betaine aldehyde + NAD+ + H2O <=> Betaine + NADH + 2 H+ (R02565, EC 1.2.1.8). Catalysed by betaine-aldehyde dehydrogenase: betB (H2866_14280). Alternatively: Betaine aldehyde + NADP+ + H2O <=> Betaine + NADPH + 2 H+ (R02566, EC 1.2.1.8). Catalysed by betaine-aldehyde dehydrogenase: betB.

C1-unit interconversion, prokaryotes (module M00140, partly present)
1. Tetrahydrofolate <=> 5,10-Methylenetetrahydrofolate. 5,10-Methylenetetrahydrofolate + Glycine + H2O <=> Tetrahydrofolate + L-Serine (R00945, EC 2.1.2.1). Catalysed by glycine hydroxymethyltransferase: H2866_02815.
2. 5,10-Methylenetetrahydrofolate <=> 5,10-Methenyltetrahydrofolate. 5,10-Methylenetetrahydrofolate + NADP+ <=> 5,10-Methenyltetrahydrofolate + NADPH (R01220, EC 1.5.1.5). Catalysed by methylenetetrahydrofolate dehydrogenase (NADP+) / methenyltetrahydrofolate cyclohydrolase: folD (H2866_13005).
3. 5,10-Methenyltetrahydrofolate <=> 10-Formyltetrahydrofolate. 5,10-Methenyltetrahydrofolate + H2O <=> 10-Formyltetrahydrofolate + H+ (R01655, EC 3.5.4.9). Catalysed by methylenetetrahydrofolate dehydrogenase (NADP+) / methenyltetrahydrofolate cyclohydrolase: folD.
4. 10-Formyltetrahydrofolate <=> Tetrahydrofolate. Reaction R00943. No gene is listed for this step.

Further reactions
L-Methionine => S-Adenosyl-L-methionine. Orthophosphate + Diphosphate + S-Adenosyl-L-methionine <=> ATP + L-Methionine + H2O (R00177, EC 2.5.1.6). Catalysed by S-adenosylmethionine synthetase: metK (H2866_04750).
5-Methyltetrahydrofolate <=> Tetrahydrofolate. 5-Methyltetrahydrofolate + L-Homocysteine <=> Tetrahydrofolate + L-Methionine (R00946, EC 2.1.1.13). Catalysed by 5-methyltetrahydrofolate--homocysteine methyltransferase: metH (H2866_09575).
Tetrahydrofolate <=> 5,10-Methylenetetrahydrofolate. [Protein]-S8-aminomethyldihydrolipoyllysine + Tetrahydrofolate <=> Dihydrolipoylprotein + 5,10-Methylenetetrahydrofolate + Ammonia (R04125, EC 2.1.2.10). Catalysed by glycine cleavage system T protein (aminomethyltransferase): gcvT (H2866_04620).
5,10-Methylenetetrahydrofolate <=> Dihydrofolate. dUMP + 5,10-Methylenetetrahydrofolate <=> Dihydrofolate + dTMP (R02101, EC 2.1.1.45). Catalysed by thymidylate synthase: thyA (H2866_04070).
Dihydrofolate <=> Tetrahydrofolate. Tetrahydrofolate + NAD+ <=> Dihydrofolate + NADH + H+ (R00936, EC 1.5.1.3). Catalysed by dihydrofolate reductase: folA (H2866_10980); dihydromonapterin reductase / dihydrofolate reductase: folM (H2866_18480).
Dihydrofolate <=> Tetrahydrofolate. Tetrahydrofolate + NADP+ <=> Dihydrofolate + NADPH + H+ (R00939, EC 1.5.1.3). Catalysed by dihydrofolate reductase: folA; dihydromonapterin reductase / dihydrofolate reductase: folM.
5,10-Methylenetetrahydrofolate => 5-Methyltetrahydrofolate. 5-Methyltetrahydrofolate + NAD+ <=> 5,10-Methylenetetrahydrofolate + NADH + H+ (R07168, EC 1.5.1.54). Catalysed by methylenetetrahydrofolate reductase (NADH): metF (H2866_08675).
5,10-Methenyltetrahydrofolate => Folinic acid. Folinic acid <=> 5,10-Methenyltetrahydrofolate + H2O (R02300, EC 2.1.2.10). Catalysed by glycine cleavage system T protein (aminomethyltransferase): gcvT.
Folinic acid => 5,10-Methenyltetrahydrofolate. ATP + Folinic acid + H+ <=> ADP + Orthophosphate + 5,10-Methenyltetrahydrofolate (R02301, EC 6.3.3.2). Catalysed by 5-formyltetrahydrofolate cyclo-ligase: H2866_04655.
5,10-Methenyltetrahydrofolate => Tetrahydrofolate. 5'-Phosphoribosylglycinamide + 5,10-Methenyltetrahydrofolate + H2O <=> 5'-Phosphoribosyl-N-formylglycinamide + Tetrahydrofolate (R04326, EC 2.1.2.2). Catalysed by phosphoribosylglycinamide formyltransferase 1: purN (H2866_02405).
10-Formyltetrahydrofolate => Tetrahydrofolate. 10-Formyltetrahydrofolate + H2O <=> Formate + Tetrahydrofolate (R00944, EC 3.5.1.10). Catalysed by formyltetrahydrofolate deformylase: purU (H2866_16280).
10-Formyltetrahydrofolate <=> Tetrahydrofolate. 10-Formyltetrahydrofolate + 5'-Phosphoribosylglycinamide <=> Tetrahydrofolate + 5'-Phosphoribosyl-N-formylglycinamide (R04325, EC 2.1.2.2). Catalysed by phosphoribosylglycinamide formyltransferase 1: purN.
10-Formyltetrahydrofolate <=> Tetrahydrofolate. 10-Formyltetrahydrofolate + 1-(5'-Phosphoribosyl)-5-amino-4-imidazolecarboxamide <=> Tetrahydrofolate + 1-(5'-Phosphoribosyl)-5-formamido-4-imidazolecarboxamide (R04560, EC 2.1.2.3). Catalysed by phosphoribosylaminoimidazolecarboxamide formyltransferase / IMP cyclohydrolase: purH (H2866_09520).
Folate => Tetrahydrofolate. Tetrahydrofolate + 2 NAD+ <=> Folate + 2 NADH + 2 H+ (R00937, EC 1.5.1.3). Catalysed by dihydrofolate reductase: folA.
Folate => Tetrahydrofolate. Tetrahydrofolate + 2 NADP+ <=> Folate + 2 NADPH + 2 H+ (R00940, EC 1.5.1.3). Catalysed by dihydrofolate reductase: folA.
Folate <=> Dihydrofolate. Dihydrofolate + NAD+ <=> Folate + NADH + H+ (R02235, EC 1.5.1.3). Catalysed by dihydrofolate reductase: folA.
Folate <=> Dihydrofolate. Dihydrofolate + NADP+ <=> Folate + NADPH + H+ (R02236, EC 1.5.1.3). Catalysed by dihydrofolate reductase: folA.

Other genes on the map
gcvP (H2866_04610): aminomethyl-transferring glycine dehydrogenase [K00281; EC 1.4.4.2]
lpdA (H2866_11295): dihydrolipoyl dehydrogenase [K00382; EC 1.8.1.4]
gcvH (H2866_04615): glycine cleavage system protein GcvH [K02437]

Compounds on the reference map, across all species
Tetrahydrofolate; 5,10-Methylenetetrahydrofolate; 10-Formyltetrahydrofolate; Dihydrofolate; 5-Methyltetrahydrofolate; 5,10-Methenyltetrahydrofolate; Folate; 5-Formiminotetrahydrofolate; Folinic acid

Modules complete in this genome
Tetrahydrofolate biosynthesis, GTP => THF (M00126)
Betaine biosynthesis, choline => betaine (M00555)
Glycine cleavage system (M00621)

Related pathways
Folate biosynthesis
